One subsystem of Path2Models BMID000000141315, a genome-scale metabolic model of Trichomonas vaginalis G3: 4 reactions and 3 genes.
The model assigns no subsystems; reactions are grouped by the KEGG pathway of their KEGG reaction, so a group may be only a fragment of its pathway. Arrows are two-way because the pipeline did not curate directions.

- H(+) + uracil + NADPH <=> NADP(+) + 5,6-dihydrouracil in the intracellular. 5,6-Dihydrouracil:NADP+ oxidoreductase (EC 1.3.1.1, 1.3.1.2), encoded by TVAG_151830 or TVAG_338230.
- H(+) + NADH(2-) + uracil <=> 5,6-dihydrouracil + NAD(+) in the intracellular. 5,6-Dihydrouracil:NAD+ oxidoreductase (EC 1.3.1.1), encoded by TVAG_151830 or TVAG_338230.
- H2O + 4-ammoniobutanal + NAD(+) <=> 2 H(+) + NADH(2-) + 4-aminobutanoate in the intracellular. 4-aminobutanal:NAD+ 1-oxidoreductase (EC 1.2.1.-, 1.2.1.19, 1.2.1.3), encoded by TVAG_346790.
- H2O + 3-ammoniopropanal + NAD(+) <=> 2 H(+) + NADH(2-) + beta-alanine zwitterion in the intracellular. 3-aminopropanal:NAD+ oxidoreductase (EC 1.2.1.-, 1.2.1.19, 1.2.1.3, 1.2.1.5, 1.2.1.8), encoded by TVAG_346790.

Subsystem: beta-Alanine metabolism